Organism: Aquilegia coerulea
Source: AcoeruleaCyc enzyme list, placed on PMN pathways by enzyme name (computationally predicted pathway/genome database)

Steps:
1. 2 ATP + L-glutamine + hydrogen carbonate + H2O => L-glutamate + carbamoyl phosphate + 2 ADP + phosphate + 2 H+ (EC 6.3.5.5)
   enzyme: carbamoyl phosphate synthetase, encoded by Aqcoe5G246200, Aqcoe7G106200, Aqcoe7G107100, Aqcoe1G076500
2. L-aspartate + carbamoyl phosphate => H+ + N-carbamoyl-L-aspartate + phosphate (EC 2.1.3.2)
   enzyme: aspartate carbamoyltransferase, encoded by Aqcoe2G106500, Aqcoe2G106400, Aqcoe1G342400
3. H+ + N-carbamoyl-L-aspartate => (S)-dihydroorotate + H2O (EC 3.5.2.3)
   enzyme: dihydroorotase, encoded by Aqcoe6G005500, Aqcoe1G376500
4. an electron-transfer quinone + (S)-dihydroorotate [in] => an electron-transfer quinol + orotate [in] (EC 1.3.5.2; location: inner membrane (sensu Gram-negative Bacteria))
   enzyme: dihydroorotate dehydrogenase, encoded by Aqcoe5G474300
5. 5-phospho-α-D-ribose 1-diphosphate + orotate => orotidine 5'-phosphate + diphosphate (EC 2.4.2.10)
   enzyme: orotate phosphoribosyltransferase, encoded by Aqcoe2G036700
6. orotidine 5'-phosphate + H+ => UMP + CO2 (EC 4.1.1.23)
   enzyme: orotidine-5'-phosphate decarboxylase, encoded by Aqcoe2G036700
7. ATP + UMP => ADP + UDP (EC 2.7.4.22, 2.7.4.14)
   enzyme: UMP kinase, encoded by Aqcoe6G240400, Aqcoe2G185000, Aqcoe0008s0001, Aqcoe6G041500, Aqcoe3G252000, Aqcoe7G075500, Aqcoe1G113800
8. ATP + UDP => ADP + UTP (EC 2.7.4.6)
   no enzyme is linked to this step in the database
9. ATP + UTP + L-glutamine + H2O => 2 H+ + ADP + phosphate + CTP + L-glutamate (EC 6.3.4.2)
   enzyme: CTP synthetase, encoded by Aqcoe2G279700, Aqcoe1G155900
10. UDP + a reduced thioredoxin => dUDP + an oxidized thioredoxin + H2O (EC 1.17.4.1)
   enzyme: ribonucleoside-diphosphate reductase, encoded by Aqcoe5G357200, Aqcoe5G252700, Aqcoe6G043100, Aqcoe1G190300
11. ATP + dUDP => ADP + dUTP (EC 2.7.4.6)
   no enzyme is linked to this step in the database
12. dUTP + H2O => H+ + dUMP + diphosphate (EC 3.6.1.23, 3.6.1.9)
   enzyme: dUTP diphosphatase, encoded by Aqcoe5G194500, Aqcoe2G204900, Aqcoe2G204800, Aqcoe7G403600
13. a 5,10-methylenetetrahydrofolate + dUMP => dTMP + a 7,8-dihydrofolate (EC 2.1.1.45)
   enzyme: thymidylate synthase, encoded by Aqcoe5G174600, Aqcoe6G126900
14. ATP + dTMP => ADP + dTDP (EC 2.7.4.12, 2.7.4.13, 2.7.4.9)
   enzyme: dTMP kinase, encoded by Aqcoe2G261200, Aqcoe3G271700, Aqcoe7G348900
15. ATP + dTDP => ADP + dTTP (EC 2.7.4.6)
   no enzyme is linked to this step in the database
16. H2O + CTP => H+ + phosphate + CDP (EC 3.6.1.15)
   no enzyme is linked to this step in the database
17. CDP + a reduced thioredoxin => dCDP + an oxidized thioredoxin + H2O (EC 1.17.4.1)
   enzyme: ribonucleoside-diphosphate reductase, encoded by Aqcoe5G357200, Aqcoe5G252700, Aqcoe6G043100, Aqcoe1G190300
18. ATP + dCDP => ADP + dCTP (EC 2.7.4.6)
   no enzyme is linked to this step in the database

Genes (33): Aqcoe5G246200, Aqcoe7G106200, Aqcoe7G107100, Aqcoe1G076500, Aqcoe2G106500, Aqcoe2G106400, Aqcoe1G342400, Aqcoe6G005500, Aqcoe1G376500, Aqcoe5G474300, Aqcoe2G036700, Aqcoe6G240400, Aqcoe2G185000, Aqcoe0008s0001, Aqcoe6G041500, Aqcoe3G252000, Aqcoe7G075500, Aqcoe1G113800, Aqcoe2G279700, Aqcoe1G155900, Aqcoe5G357200, Aqcoe5G252700, Aqcoe6G043100, Aqcoe1G190300, Aqcoe5G194500, Aqcoe2G204900, Aqcoe2G204800, Aqcoe7G403600, Aqcoe5G174600, Aqcoe6G126900, Aqcoe2G261200, Aqcoe3G271700, Aqcoe7G348900

Pathway name: superpathway of pyrimidine deoxyribonucleotides de novo biosynthesis

Identifier: PWY-7211
Pathway class: Pyrimidine Deoxyribonucleotide De Novo Biosynthesis
Sub-pathways: UTP and CTP de novo biosynthesis; UMP biosynthesis I; superpathway of pyrimidine ribonucleotides de novo biosynthesis; pyrimidine deoxyribonucleotides de novo biosynthesis I
Linked pathways: L-glutamine -> L-glutamine biosynthesis I; L-aspartate -> L-aspartate biosynthesis

Summary (from the reference record of this pathway):
General Background Pyrimidine and purine nucleoside triphosphates are the activated precursors of DNA and RNA. The pyrimidine deoxyribonucleoside triphosphate dCTP and dTTP are incorporated into DNA while the ribonucleoside triphosphates CTP and UTP are incorporated into RNA. In addition, their diphosphates form activated derivatives of other molecules, such as UDP-α-D-glucose, CMP-3-deoxy-β-D-manno-octulosonate and dTDP-α-D-fucopyranose, for use in biosynthesis of polysaccharides, glycoproteins and phospholipids [PMID 9576794, 12369616, 16024685, 16669783]. In addition to de novo biosynthesis, salvage pathways reutilize exogenous free bases and nucleosides and some of the resulting pyrimidine nucleotides can enter the de novo biosynthesis pathways (see pyrimidine ribonucleosides salvage I, pyrimidine nucleobases salvage I and pyrimidine deoxyribonucleosides salvage). The de novo biosynthetic pathways consume relatively large amounts of high energy phosphate and reducing power, and thus organisms prefer to use salvage pathways when possible. However, the de novo biosynthetic pathways are necessary when exogenous precursors are limiting. In order to conserve resources, the de novo pathways are regulated both by allosteric enzymes and at the gene expression level. These essential, evolutionarily conserved biosynthetic and salvage pathways are found in both prokaryotes and eukaryotes. The pyrimidine nucleotide de novo biosynthetic pathway derives in part from the central metabolic precursors oxaloacetate and D-ribose 5-phosphate. L-aspartate, a precursor of pyrimidine ribonucleotides, is derived from oxaloacetate, which is generated in the TCA cycle. About This Pathway This superpathway illustrates the universal do novo biosynthetic route for producing pyrimidine ribonucleotides (CDP and UDP), and the most common route in which these ribonucleotides are converted to the deoxyribonucleotides, including the DNA-specific thymine deoxyribonucleoside triphosphate dTTP. This pathway is universal, and is found in archaea, bacteria, fungi, plants and animals. Deoxyribonucleotides are synthesized by reduction of ribonucleotides at the C2' position, which in this pathway is catalyzed by the rate-limiting enzyme EC 1.17.4.1, ribonucleoside-diphosphate reductase. Since this enzyme, which plays a central role in DNA replication and repair, can only perform the reduction of nucleoside-diphosphates, the conversion of the product of de novo biosynthesis, UMP, to a deoxyuridine form requires phosphorylation to UDP followed by reduction to dUDP. Likewise, reduction of the first cytidine-nucleotide that is formed de novo, CTP, to a deoxycytidine form requires dephosphorylation to CDP followed by reduction to dCDP. Formation of the DNA-specific end product dTTP requires reductive methylation of dUMP to dTMP by 5,10-methylenetetrahydropteroyl mono-L-glutamate catalyzed by thymidylate synthase (EC 2.1.1.45). The enzyme only accepts the mono-phosphorylated form dUMP. Thus, the first deoxyuridine nucleotide that is formed, dUDP, needs to be converted to the monophosphate form. This is done in two steps - phosphorylation to dUTP, followed by the removal of a diphosphate group, resulting in dUMP. Once dTMP is formed, two phosphorylations follow to form dTTP. The first step is catalyzed by the highly specific thymidylate kinase, while the second step is catalyzed by the broad substrate range enzyme nucleoside diphosphate kinase. In organisms that contain the enzyme dCTP deaminase (EC 3.5.4.13"), a second route forms dUMP from dCDP. dCDP is phosphorylated to dCTP, followed by deamination to dUTP and hydrolysis to dUMP (see pyrimidine deoxyribonucleotides de novo biosynthesis II).
